16S rRNA modification in Propioniciclava coleopterorum HDW11

Genome GCF_011393335.1 (Actinomycetota); 11 of 16 orthologous groups present.

- RsmA, 16S rRNA A1518 and A1519 N6-dimethyltransferase RsmA/KsgA/DIM1 (COG0030; EC 2.1.1.182): G7070_RS04240 (WP_166232210.1, 281 aa)
  adenosine(1518)/adenosine(1519) in 16S rRNA + 4 S-adenosyl-L-methionine = N(6)-dimethyladenosine(1518)/N(6)-dimethyladenosine(1519) in 16S rRNA + 4 S-adenosyl-L-homocysteine + 4 H(+)
- RsmB, 16S rRNA C967 or C1407 C5-methylase, RsmB/RsmF family (COG0144; EC 2.1.1.176): G7070_RS16290 (WP_166234613.1, 445 aa)
  cytidine(967) in 16S rRNA + S-adenosyl-L-methionine = 5-methylcytidine(967) in 16S rRNA + S-adenosyl-L-homocysteine + H(+)
- RsmC, 16S rRNA G1207 or 23S rRNA G1835 methylase RsmC/RlmG (COG2813; EC 2.1.1.172;EC 2.1.1.174): G7070_RS02765 (WP_166231807.1, 198 aa), G7070_RS19165 (WP_166232144.1, 265 aa), G7070_RS19170 (WP_166232146.1, 75 aa)
  guanosine(1207) in 16S rRNA + S-adenosyl-L-methionine = N(2)-methylguanosine(1207) in 16S rRNA + S-adenosyl-L-homocysteine + H(+); guanosine(1835) in 23S rRNA + S-adenosyl-L-methionine = N(2)-methylguanosine(1835) in 23S rRNA + S-adenosyl-L-homocysteine + H(+)
- RsmD, 16S rRNA G966 N2-methylase RsmD (COG0742; EC 2.1.1.171): G7070_RS18945 (WP_246227129.1, 59 aa)
  guanosine(966) in 16S rRNA + S-adenosyl-L-methionine = N(2)-methylguanosine(966) in 16S rRNA + S-adenosyl-L-homocysteine + H(+)
- RsmE, 16S rRNA U1498 N3-methylase RsmE (COG1385; EC 2.1.1.193): G7070_RS00515 (WP_166230945.1, 248 aa)
  uridine(1498) in 16S rRNA + S-adenosyl-L-methionine = N(3)-methyluridine(1498) in 16S rRNA + S-adenosyl-L-homocysteine + H(+)
- RsmG, 16S rRNA G527 N7-methylase RsmG (COG0357; EC 2.1.1.170): G7070_RS07485 (WP_206080012.1, 174 aa)
  guanosine(527) in 16S rRNA + S-adenosyl-L-methionine = N(7)-methylguanosine(527) in 16S rRNA + S-adenosyl-L-homocysteine
- RmsH, 16S rRNA C1402 N4-methylase RsmH (COG0275; EC 2.1.1.199): G7070_RS12610 (WP_166234032.1, 319 aa)
  cytidine(1402) in 16S rRNA + S-adenosyl-L-methionine = N(4)-methylcytidine(1402) in 16S rRNA + S-adenosyl-L-homocysteine + H(+)
- RsmI, 16S rRNA C1402 (ribose-2'-O) methylase RsmI (COG0313; EC 2.1.1.198): G7070_RS04250 (WP_246227310.1, 283 aa)
  cytidine(1402) in 16S rRNA + S-adenosyl-L-methionine = 2'-O-methylcytidine(1402) in 16S rRNA + S-adenosyl-L-homocysteine + H(+)
- RimM, 16S rRNA maturation factor RimM (COG0806): G7070_RS13805 (WP_166234213.1, 173 aa)
- RsuA, 16S rRNA U516 or 23S rRNA U2605 pseudouridylate synthase RsuA (COG1187; EC 5.4.99.19): G7070_RS17010 (WP_166234728.1, 245 aa)
  uridine(516) in 16S rRNA = pseudouridine(516) in 16S rRNA
- YbeY, 16S rRNA maturation RNase YbeY (COG0319): G7070_RS00485 (WP_166230930.1, 150 aa)
Not found in this genome: IMP4 (COG2136), Nop10 (COG2260), Tsr3 (COG2042), GAR1 (COG3277), RlmE (COG0293)
